Purine nucleoside salvage in Rodentolepis nana

Class: Purine metabolism. Proteins placed by automatic annotation (unreviewed entries).

Member: purine-nucleoside phosphorylase (EC 2.4.2.1). Genes: HNAJ_LOCUS4535 (A0A0R3TBU8)
  guanosine + phosphate = alpha-D-ribose 1-phosphate + guanine [RHEA:13233]
  inosine + phosphate = alpha-D-ribose 1-phosphate + hypoxanthine [RHEA:27646]
  2'-deoxyguanosine + phosphate = 2-deoxy-alpha-D-ribose 1-phosphate + guanine [RHEA:27738]
  2'-deoxyinosine + phosphate = 2-deoxy-alpha-D-ribose 1-phosphate + hypoxanthine [RHEA:27750]
Member: purine-nucleoside phosphorylase (EC 2.4.2.1). Genes: HNAJ_LOCUS8642 (A0A0R3TMS9)
  guanosine + phosphate = alpha-D-ribose 1-phosphate + guanine [RHEA:13233]
  inosine + phosphate = alpha-D-ribose 1-phosphate + hypoxanthine [RHEA:27646]
  2'-deoxyinosine + phosphate = 2-deoxy-alpha-D-ribose 1-phosphate + hypoxanthine [RHEA:27750]
  2'-deoxyguanosine + phosphate = 2-deoxy-alpha-D-ribose 1-phosphate + guanine [RHEA:27738]
Member: purine-nucleoside phosphorylase (EC 2.4.2.1). Genes: HNAJ_LOCUS3875 (A0A0R3T9Y8)
  inosine + phosphate = alpha-D-ribose 1-phosphate + hypoxanthine [RHEA:27646]
  guanosine + phosphate = alpha-D-ribose 1-phosphate + guanine [RHEA:13233]
  2'-deoxyguanosine + phosphate = 2-deoxy-alpha-D-ribose 1-phosphate + guanine [RHEA:27738]
  2'-deoxyinosine + phosphate = 2-deoxy-alpha-D-ribose 1-phosphate + hypoxanthine [RHEA:27750]
Member: purine-nucleoside phosphorylase (EC 2.4.2.1). Genes: HNAJ_LOCUS5777 (A0A0R3TFE0), HNAJ_LOCUS9127 (A0A158QIC5)
  inosine + phosphate = alpha-D-ribose 1-phosphate + hypoxanthine [RHEA:27646]
  guanosine + phosphate = alpha-D-ribose 1-phosphate + guanine [RHEA:13233]
  2'-deoxyinosine + phosphate = 2-deoxy-alpha-D-ribose 1-phosphate + hypoxanthine [RHEA:27750]
  2'-deoxyguanosine + phosphate = 2-deoxy-alpha-D-ribose 1-phosphate + guanine [RHEA:27738]
